Biotin metabolism in Kosakonia quasisacchari
Subsystem of 2529380.3 (emmamglass/ProbioticsAndWomensHealth), a genome-scale metabolic model of Kosakonia quasisacchari. It holds 7 reactions and 13 genes.
The model file names no subsystems; reactions are grouped by the subsystem or pathway that their identifiers have in BiGG, VMH, KEGG or MetaCyc, so a group may be only a fragment of its pathway.
Gene identifiers with a prefix, such as enr:H650_22570, appear to be sequence matches in KEGG and can belong to other species.

reaction | equation | compartment | EC | gene rule | PMID
rxn16385_c: S-Adenosyl-L-Methionine:Malonyl-Coa O-Methyltransferase | Malonyl-CoA + S-Adenosyl-L-methionine ⇌ Malonyl-CoA methyl ester + S-Adenosyl-homocysteine | cytosol | 2.1.1.197 | enr:H650_22570 or vsc:VSVS12_02083 or tho:SP60_05695 | -
rxn16573_c: Pimelyl-[Acyl-Carrier Protein] Methyl Ester Hydrolase | O-[S-(6-methoxycarbonylhexanoyl)pantetheine-4'-phosphoryl]-L-serine(1-) residue + H2O ⇌ 7-Hydroxy-7-oxoheptanoyl-[acyl-carrier protein] + Methanol | cytosol | 3.1.1.85 | atx:GCD22_00332 or gsu:GSU2628 or ksa:C813_17155 or gme:Gmet_0843 | -
rxn02297_c: 6-Carboxyhexanoyl-Coa:L-Alanine C-Carboxyhexanoyltransferase (Decarboxylating) | Pimeloyl-CoA + L-Alanine + H+ ⇌ 8-Amino-7-oxononanoate + CoA + CO2 | cytosol | 2.3.1.47 | enr:H650_22565 | -
rxn27779_c: 7,8-diaminonanoate transaminase | 8-Amino-7-oxononanoate + S-Adenosyl-L-methionine ⇌ S-Adenosyl-4-methylthio-2-oxobutanoate + 7-8-Diaminononanoate | cytosol | 2.6.1.62 | enr:H650_22555 | -
rxn27785_c: 7,8-Diaminononanoate:carbon-dioxide cyclo-ligase | 7-8-Diaminononanoate + ATP + CO2 → Dethiobiotin + ADP + Phosphate + 3 H+ | cytosol | 6.3.3.3 | enf:AKI40_2961 or sgl:SG1466 or enr:H650_22575 | -
rxn00792_c: Biotin:CoA ligase (AMP-forming) | BIOT + ATP → Biotinyl-5-AMP + PPi | cytosol | 6.2.1.11, 6.3.4.10, 6.3.4.11 | enr:H650_16435 | -
rxn06864_c: Biotinyl-5'-AMP:apo-[carboxylase] ligase (AMP-forming) | Apo-[carboxylase] + Biotinyl-5-AMP ⇌ AMP + 2 H+ + Holo-[carboxylase] | cytosol | 6.3.4.10, 6.3.4.11, 6.3.4.15 | enr:H650_16435 | -